Isopentenyl diphosphate biosynthesis via mevalonate pathway in Penicillium nordicum

Class: Isoprenoid biosynthesis. Proteins placed by automatic annotation (unreviewed entries).

Sub-pathway: isopentenyl diphosphate from (R)-mevalonate
Step 1 of 3: mevalonate kinase (EC 2.7.1.36). Genes: ACN38_g1946 (A0A0M9WJC3)
  (R)-mevalonate + ATP = (R)-5-phosphomevalonate + ADP + H(+) [RHEA:17065]
Step 2 of 3: phosphomevalonate kinase (EC 2.7.4.2). Genes: ACN38_g11522 (A0A0M8NZR3)
  (R)-5-phosphomevalonate + ATP = (R)-5-diphosphomevalonate + ADP [RHEA:16341]
Step 3 of 3: diphosphomevalonate decarboxylase (EC 4.1.1.33). Genes: ACN38_g4424 (A0A0M8PAH2)
  (R)-5-diphosphomevalonate + ATP = isopentenyl diphosphate + ADP + CO2 + phosphate [RHEA:23732]

Not placed at a step:
Other members. Genes: ACN38_g11190 (A0A0M9WB18)
